# Lysine degradation - Diabrotica virgifera virgifera (western corn rootworm)
KEGG pathway dvv00310
Organism: Diabrotica virgifera virgifera (western corn rootworm) (Eukaryotes > Animals > Insects > Coleoptera)
Derived from the reference map by orthology, which does not show that the pathway is active here.
Class: Metabolism > Amino acid metabolism

Lysine degradation, lysine => saccharopine => acetoacetyl-CoA (module M00032, complete in this genome):
1) L-Lysine => N6-(L-1,3-Dicarboxypropyl)-L-lysine. N6-(L-1,3-Dicarboxypropyl)-L-lysine + NADP+ + H2O <=> L-Lysine + 2-Oxoglutarate + NADPH + H+ (R00716, EC 1.5.1.8). Catalysed by alpha-aminoadipic semialdehyde synthase: LKRSDH (126880063).
2) N6-(L-1,3-Dicarboxypropyl)-L-lysine <=> L-2-Aminoadipate 6-semialdehyde. N6-(L-1,3-Dicarboxypropyl)-L-lysine + NAD+ + H2O <=> L-Glutamate + L-2-Aminoadipate 6-semialdehyde + NADH + H+ (R02313, EC 1.5.1.9). Catalysed by alpha-aminoadipic semialdehyde synthase: LKRSDH.
3) L-2-Aminoadipate 6-semialdehyde => L-2-Aminoadipate. L-2-Aminoadipate 6-semialdehyde + NAD+ + H2O <=> L-2-Aminoadipate + NADH + H+ (R03102, EC 1.2.1.31). Catalysed by aldehyde dehydrogenase family 7 member A1: Aldh7A1 (114326553). Alternatively: L-2-Aminoadipate 6-semialdehyde + NADP+ + H2O <=> L-2-Aminoadipate + NADPH + H+ (R03103, EC 1.2.1.31). Catalysed by aldehyde dehydrogenase family 7 member A1: Aldh7A1.
4) L-2-Aminoadipate <=> 2-Oxoadipate. L-2-Aminoadipate + 2-Oxoglutarate <=> 2-Oxoadipate + L-Glutamate (R01939, EC 2.6.1.39). Catalysed by kynurenine/2-aminoadipate aminotransferase: 126879771.
5) 2-Oxoadipate + Enzyme N6-(lipoyl)lysine => [Dihydrolipoyllysine-residue succinyltransferase] S-glutaryldihydrolipoyllysine. 2-Oxoadipate + Enzyme N6-(lipoyl)lysine <=> [Dihydrolipoyllysine-residue succinyltransferase] S-glutaryldihydrolipoyllysine + CO2 (R01940, EC 1.2.4.-). Catalysed by 2-oxoadipate dehydrogenase E1 component: 114335167. Alternatively: 2-Oxoadipate + Thiamin diphosphate <=> 4-Carboxy-1-hydroxybutyryl-ThPP + CO2 (R13166, EC 1.2.4.-). Catalysed by 2-oxoadipate dehydrogenase E1 component: 114335167. Then: 4-Carboxy-1-hydroxybutyryl-ThPP + Enzyme N6-(lipoyl)lysine <=> [Dihydrolipoyllysine-residue succinyltransferase] S-glutaryldihydrolipoyllysine + Thiamin diphosphate (R13167, EC 1.2.4.-). Catalysed by 2-oxoadipate dehydrogenase E1 component: 114335167.
6) [Dihydrolipoyllysine-residue succinyltransferase] S-glutaryldihydrolipoyllysine => Glutaryl-CoA. Glutaryl-CoA + Enzyme N6-(dihydrolipoyl)lysine <=> CoA + [Dihydrolipoyllysine-residue succinyltransferase] S-glutaryldihydrolipoyllysine (R02571, EC 2.3.1.61). Catalysed by 2-oxoglutarate dehydrogenase E2 component (dihydrolipoamide succinyltransferase): 126880370.
Alternative to steps 5-6: 2-Oxoadipate => Glutaryl-CoA. 2-Oxoadipate + CoA + NAD+ <=> Glutaryl-CoA + CO2 + NADH + H+ (R01933, EC 1.2.1.-). Catalysed by dihydrolipoyl dehydrogenase: 114341929; 2-oxoglutarate dehydrogenase E2 component (dihydrolipoamide succinyltransferase): 126880370; 2-oxoadipate dehydrogenase E1 component: 114335167.
7) New starting compound: Enzyme N6-(dihydrolipoyl)lysine => Enzyme N6-(lipoyl)lysine. Enzyme N6-(dihydrolipoyl)lysine + NAD+ <=> Enzyme N6-(lipoyl)lysine + NADH + H+ (R07618, EC 1.8.1.4). Catalysed by dihydrolipoyl dehydrogenase: 114341929.
8) From the product of step 6: Glutaryl-CoA => Crotonoyl-CoA. Glutaryl-CoA + Electron-transferring flavoprotein <=> Crotonoyl-CoA + Reduced electron-transferring flavoprotein + CO2 (R02488, EC 1.3.8.6). Catalysed by glutaryl-CoA dehydrogenase: 126889884.
9) Crotonoyl-CoA => (S)-3-Hydroxybutanoyl-CoA. (S)-3-Hydroxybutanoyl-CoA <=> Crotonoyl-CoA + H2O (R03026, EC 4.2.1.17). Catalysed by enoyl-CoA hydratase: Echs1 (114338297); enoyl-CoA hydratase / long-chain 3-hydroxyacyl-CoA dehydrogenase: Mtpalpha (126890443).
10) (S)-3-Hydroxybutanoyl-CoA <=> Acetoacetyl-CoA. (S)-3-Hydroxybutanoyl-CoA + NAD+ <=> Acetoacetyl-CoA + NADH + H+ (R01975, EC 1.1.1.35). Catalysed by 3-hydroxyacyl-CoA dehydrogenase: 114330728, 126879232.

Further reactions:
Acetoacetyl-CoA => Acetyl-CoA. 2 Acetyl-CoA <=> CoA + Acetoacetyl-CoA (R00238, EC 2.3.1.9). Catalysed by acetyl-CoA C-acetyltransferase: 114326613, 114326614, Acat1 (126890599).
Protein lysine => Procollagen 5-hydroxy-L-lysine. Protein lysine + 2-Oxoglutarate + Oxygen <=> Procollagen 5-hydroxy-L-lysine + Succinate + CO2 (R03376, EC 1.14.11.4). Catalysed by procollagen-lysine,2-oxoglutarate 5-dioxygenase, invertebrate: Plod (114332014).
Procollagen 5-hydroxy-L-lysine => 5-(D-Galactosyloxy)-L-lysine-procollagen. UDP-alpha-D-galactose + Procollagen 5-hydroxy-L-lysine <=> UDP + 5-(D-Galactosyloxy)-L-lysine-procollagen (R03380, EC 2.4.1.50). Catalysed by collagen beta-1,O-galactosyltransferase: 114336012.
L-Hydroxylysine => 5-Phosphooxy-L-lysine. GTP + L-Hydroxylysine <=> GDP + 5-Phosphooxy-L-lysine (R03378, EC 2.7.1.81). Catalysed by hydroxylysine kinase: 126886814.
Protein lysine => Protein N6-methyl-L-lysine. Protein lysine + S-Adenosyl-L-methionine <=> Protein N6-methyl-L-lysine + S-Adenosyl-L-homocysteine (R03875, EC 2.1.1.354, 2.1.1.355, 2.1.1.356, 2.1.1.357, 2.1.1.360, 2.1.1.361, 2.1.1.367, 2.1.1.60). Catalysed by [histone H3]-lysine9 N-methyltransferase (ecotropic virus integration site 1 protein): 114326671; [histone H3]-lysine4 N-trimethyltransferase ASH1L: ash1 (114330654); [histone H3]-lysine9 N-trimethyltransferase SUV39H: 114336188; [histone H3]-lysine9 N-trimethyltransferase EHMT: G9a (114328250); [histone H3]-lysine4/36 N-trimethyltransferase SMYD: Smyd3 (126884366); [histone H3]-lysine79 N-trimethyltransferase: 114327002, gpp (114344922); [histone H4]-lysine20 N-methyltransferase SETD8: 114332836; [histone H3]-lysine27 N-trimethyltransferase EZH2: E(z) (114329981); calmodulin-lysine N-methyltransferase: 126890356; [histone H3]-lysine4 N-trimethyltransferase PRDM7/9: 126890950.
Protein N6-methyl-L-lysine => Protein N6,N6-dimethyl-L-lysine. S-Adenosyl-L-methionine + Protein N6-methyl-L-lysine <=> S-Adenosyl-L-homocysteine + Protein N6,N6-dimethyl-L-lysine (R04866, EC 2.1.1.354, 2.1.1.355, 2.1.1.356, 2.1.1.357, 2.1.1.360, 2.1.1.362, 2.1.1.60). Catalysed by [histone H3]-lysine4 N-trimethyltransferase ASH1L: ash1; [histone H3]-lysine9 N-trimethyltransferase SUV39H: 114336188; [histone H3]-lysine9 N-trimethyltransferase EHMT: G9a; [histone H3]-lysine4/36 N-trimethyltransferase SMYD: Smyd3; [histone H3]-lysine79 N-trimethyltransferase: 114327002, gpp; [histone H4]-N-methyl-L-lysine20 N-methyltransferase: Hmt4-20 (114328757); [histone H3]-lysine27 N-trimethyltransferase EZH2: E(z); calmodulin-lysine N-methyltransferase: 126890356; [histone H3]-lysine4 N-trimethyltransferase PRDM7/9: 126890950.
Protein N6,N6-dimethyl-L-lysine => Protein N6,N6,N6-trimethyl-L-lysine. S-Adenosyl-L-methionine + Protein N6,N6-dimethyl-L-lysine <=> S-Adenosyl-L-homocysteine + Protein N6,N6,N6-trimethyl-L-lysine (R04867, EC 2.1.1.354, 2.1.1.355, 2.1.1.356, 2.1.1.360, 2.1.1.366, 2.1.1.60). Catalysed by [histone H3]-lysine4 N-trimethyltransferase ASH1L: ash1; [histone H3]-lysine9 N-trimethyltransferase SUV39H: 114336188; [histone H3]-lysine9 N-trimethyltransferase EHMT: G9a; [histone H3]-N6,N6-dimethyl-lysine9 N-methyltransferase: egg (114328293); [histone H3]-lysine4/36 N-trimethyltransferase SMYD: Smyd3; [histone H3]-lysine79 N-trimethyltransferase: 114327002, gpp; [histone H3]-lysine27 N-trimethyltransferase EZH2: E(z); calmodulin-lysine N-methyltransferase: 126890356; [histone H3]-lysine4 N-trimethyltransferase PRDM7/9: 126890950.
4-Trimethylammoniobutanal => 4-Trimethylammoniobutanoate. 4-Trimethylammoniobutanal + NAD+ + H2O <=> 4-Trimethylammoniobutanoate + NADH + H+ (R03283, EC 1.2.1.3). Catalysed by aldehyde dehydrogenase (NAD+): 114327925, 126888229; aldehyde dehydrogenase family 7 member A1: Aldh7A1.

Modules complete in this genome:
Lysine degradation, lysine => saccharopine => acetoacetyl-CoA (M00032)
